L-histidine biosynthesis in Youngiibacter fragilis 232.1

Class: Amino-acid biosynthesis. Proteins placed by automatic annotation (unreviewed entries).

Sub-pathway: L-histidine from 5-phospho-alpha-D-ribose 1-diphosphate
Step 3 of 9: phosphoribosyl-AMP cyclohydrolase (EC 3.5.4.19); phosphoribosyl-ATP diphosphatase (EC 3.6.1.31). Genes: hisI (T472_0216410, V7I181)
  1-(5-phospho-beta-D-ribosyl)-5'-AMP + H2O = 1-(5-phospho-beta-D-ribosyl)-5-[(5-phospho-beta-D-ribosylamino)methylideneamino]imidazole-4-carboxamide [RHEA:20049]
  1-(5-phospho-beta-D-ribosyl)-ATP + H2O = 1-(5-phospho-beta-D-ribosyl)-5'-AMP + diphosphate + H(+) [RHEA:22828]
Step 4 of 9: 1-(5-phosphoribosyl)-5-[(5-phosphoribosylamino)methylideneamino]imidazole-4-carboxamide isomerase (EC 5.3.1.16). Genes: hisA (T472_0216400, V7I2V5)
  1-(5-phospho-beta-D-ribosyl)-5-[(5-phospho-beta-D-ribosylamino)methylideneamino]imidazole-4-carboxamide = 5-[(5-phospho-1-deoxy-D-ribulos-1-ylimino)methylamino]-1-(5-phospho-beta-D-ribosyl)imidazole-4-carboxamide [RHEA:15469]
Step 5 of 9: imidazole glycerol-phosphate synthase (EC 4.3.2.10). Genes: hisF (T472_0216405, V7I3Q5)
  5-[(5-phospho-1-deoxy-D-ribulos-1-ylimino)methylamino]-1-(5-phospho-beta-D-ribosyl)imidazole-4-carboxamide + L-glutamine = D-erythro-1-(imidazol-4-yl)glycerol 3-phosphate + 5-amino-1-(5-phospho-beta-D-ribosyl)imidazole-4-carboxamide + L-glutamate + H(+) [RHEA:24793]
Step 5 of 9: imidazole glycerol-phosphate synthase (EC 4.3.2.10); glutaminase (EC 3.5.1.2). Genes: hisH (T472_0216395, V7I059)
  5-[(5-phospho-1-deoxy-D-ribulos-1-ylimino)methylamino]-1-(5-phospho-beta-D-ribosyl)imidazole-4-carboxamide + L-glutamine = D-erythro-1-(imidazol-4-yl)glycerol 3-phosphate + 5-amino-1-(5-phospho-beta-D-ribosyl)imidazole-4-carboxamide + L-glutamate + H(+) [RHEA:24793]
  L-glutamine + H2O = L-glutamate + NH4(+) [RHEA:15889]
Step 6 of 9: imidazoleglycerol-phosphate dehydratase (EC 4.2.1.19). Genes: hisB (T472_0216390, V7I350)
  D-erythro-1-(imidazol-4-yl)glycerol 3-phosphate = 3-(imidazol-4-yl)-2-oxopropyl phosphate + H2O [RHEA:11040]
Step 8 of 9: histidinol-phosphatase (EC 3.1.3.15). Genes: T472_0216365 (V7I055), T472_0203055 (V7I6V3)
  L-histidinol phosphate + H2O = L-histidinol + phosphate [RHEA:14465]
Step 9 of 9: histidinol dehydrogenase (EC 1.1.1.23). Genes: hisD (T472_0216380, V7I3Q0)
  L-histidinol + 2 NAD(+) + H2O = L-histidine + 2 NADH + 3 H(+) [RHEA:20641]
